Nitrotoluene degradation - Hymenobacter yonginensis
KEGG pathway hyk00633
Organism: Hymenobacter yonginensis (Prokaryotes > Bacteria > Bacteroidota > Hymenobacter)
Derived from the reference map by orthology, which does not show that the pathway is active here.
Class: Metabolism > Xenobiotics biodegradation and metabolism

Reactions:
  Trinitrotoluene => 4-Hydroxylamino-2,6-dinitrotoluene. Trinitrotoluene + 2 NADPH + 2 H+ <=> 4-Hydroxylamino-2,6-dinitrotoluene + 2 NADP+ + H2O (R08014, EC 1.-.-.-). Catalysed by N-ethylmaleimide reductase: O9Z63_00240.
  Trinitrotoluene => 4-Hydroxylamino-2,6-dinitrotoluene. Trinitrotoluene + 2 NADH + 2 H+ <=> 4-Hydroxylamino-2,6-dinitrotoluene + 2 NAD+ + H2O (R08017, EC 1.-.-.-). Catalysed by N-ethylmaleimide reductase: O9Z63_00240.
  Trinitrotoluene => 2-Hydroxylamino-4,6-dinitrotoluene. Trinitrotoluene + 2 NADH + 2 H+ <=> 2-Hydroxylamino-4,6-dinitrotoluene + 2 NAD+ + H2O (R08042, EC 1.-.-.-). Catalysed by N-ethylmaleimide reductase: O9Z63_00240.
